Citrobacter_sedlakii_119_SEED_model (linsalrob/PyFBA): Cysteine and methionine metabolism
Organism: Citrobacter sedlakii
15 reactions.
The model file names no subsystems; reactions are grouped by the subsystem or pathway that their identifiers have in BiGG, VMH, KEGG or MetaCyc, so a group may be only a fragment of its pathway.

1. 5-Methyltetrahydropteroyltri-L-glutamate:L-homocysteine (rxn03052_c0), EC 2.1.1.14
   Homocysteine + 5-Methyltetrahydropteroyltri-L-glutamate <-> Tetrahydropteroyltri-L-glutamate + L-Methionine  (cytosol)
   Genes: unknown gene

2. 5-Methyltetrahydrofolate:L-homocysteine S-methyltransferase (rxn00693_c0), EC 2.1.1.14
   5-Methyltetrahydrofolate + Homocysteine <-> L-Methionine + Tetrahydrofolate  (cytosol)
   Genes: unknown gene

3. ATP:L-methione S-adenosyltransferase (rxn00126_c0), EC 2.5.1.6
   L-Methionine + ATP + H2O -> Phosphate + S-Adenosyl-L-methionine + PPi  (cytosol)
   Genes: unknown gene

4. S-Adenosyl-L-methionine carboxy-lyase (rxn00127_c0), EC 4.1.1.50
   H+ + S-Adenosyl-L-methionine -> CO2 + S-Adenosylmethioninamine  (cytosol)
   Genes: unknown gene

5. S-Adenosylmethioninamine:putrescine 3-aminopropyltransferase (rxn01406_c0), EC 2.5.1.16
   Putrescine + S-Adenosylmethioninamine -> H+ + 5-Methylthioadenosine + Spermidine  (cytosol)
   Genes: unknown gene

6. Methylthioadenosine methylthioribohydrolase (rxn01021_c0), EC 3.2.2.16
   5-Methylthioadenosine + H2O <-> 5-Methylthio-D-ribose + Adenine  (cytosol)
   Genes: unknown gene

7. S-Adenosyl-L-homocysteine homocysteinylribohydrolase (rxn00143_c0), EC 3.2.2.9
   H2O + S-Adenosyl-homocysteine <-> Adenine + S-Ribosylhomocysteine  (cytosol)
   Genes: unknown gene

8. S-Adenosyl-L-methionine:L-homocysteine S-methyltransferase (rxn00452_c0), EC 2.1.1.10
   Homocysteine + S-Adenosyl-L-methionine -> H+ + L-Methionine + S-Adenosyl-homocysteine  (cytosol)
   Genes: unknown gene

9. L-methionine:oxidized-thioredoxin S-oxidoreductase (rxn06077_c0), EC 1.8.4.13
   trdox + L-Methionine + H2O <-> L-Methionine S-oxide + trdrd  (cytosol)
   Genes: unknown gene

10. Succinyl-CoA:L-homoserine O-succinyltransferase (rxn01304_c0), EC 2.3.1.46
   Succinyl-CoA + L-Homoserine -> CoA + O-Succinyl-L-homoserine  (cytosol)
   Genes: unknown gene

11. O-Succinyl-L-homoserine succinate-lyase (adding cysteine) (rxn00740_c0), EC 2.5.1.48
   H2O + O-Succinyl-L-homoserine -> H+ + Succinate + NH3 + 2-Oxobutyrate  (cytosol)
   Genes: unknown gene

12. serine O-acetyltransferase (rxn00423_c0), EC 2.3.1.30
   L-Serine + Acetyl-CoA -> CoA + O-Acetyl-L-serine  (cytosol)
   Genes: unknown gene

13. O3-Acetyl-L-serine acetate-lyase (adding hydrogen sulfide) (rxn00649_c0), EC 2.5.1.47
   H2S + O-Acetyl-L-serine -> H+ + L-Cysteine + Acetate  (cytosol)
   Genes: unknown gene

14. O-Acetyl-L-homoserine succinate-lyase (adding cysteine) (rxn02302_c0), EC 4.2.99.9
   O-Acetyl-L-homoserine + L-Cysteine <-> Cystathionine + Acetate  (cytosol)
   Genes: unknown gene

15. L-Cysteine L-homocysteine-lyase (deaminating) (rxn00566_c0), EC 4.1.99.1
   L-Cysteine + H2O -> Pyruvate + NH3 + H2S  (cytosol)
   Genes: unknown gene